# Aminoacyl-tRNA biosynthesis - Kluyveromyces marxianus
KEGG pathway kmx00970
Organism: Kluyveromyces marxianus (Eukaryotes > Fungi > Ascomycetes > Saccharomycetes)
Derived from the reference map by orthology, which does not show that the pathway is active here.
Class: Genetic Information Processing > Translation

Reactions
* L-Tyrosine => L-Tyrosyl-tRNA(Tyr). ATP + L-Tyrosine + tRNA(Tyr) <=> AMP + Diphosphate + L-Tyrosyl-tRNA(Tyr) (R02918, EC 6.1.1.1). Catalysed by tyrosyl-tRNA synthetase: MSY1 (KLMA_10797), TYS1 (KLMA_30211).
* L-Alanine => L-Alanyl-tRNA. ATP + L-Alanine + tRNA(Ala) <=> AMP + Diphosphate + L-Alanyl-tRNA (R03038, EC 6.1.1.7). Catalysed by alanyl-tRNA synthetase: ALA1 (KLMA_50104).
* L-Asparagine => L-Asparaginyl-tRNA(Asn). ATP + L-Asparagine + tRNA(Asn) <=> AMP + Diphosphate + L-Asparaginyl-tRNA(Asn) (R03648, EC 6.1.1.22). Catalysed by asparaginyl-tRNA synthetase: DED81 (KLMA_10434), SLM5 (KLMA_10564).
* L-Asparaginyl-tRNA(Asn) => L-Aspartyl-tRNA(Asn). L-Asparaginyl-tRNA(Asn) + L-Glutamate + Orthophosphate + ADP <=> L-Aspartyl-tRNA(Asn) + L-Glutamine + ATP + H2O (R04212, EC 6.3.5.6). Catalysed by aspartyl-tRNA(Asn)/glutamyl-tRNA(Gln) amidotransferase subunit A: HER2 (KLMA_10493); aspartyl-tRNA(Asn)/glutamyl-tRNA(Gln) amidotransferase subunit B: PET112 (KLMA_80375).
* L-Cysteine => L-Cysteinyl-tRNA(Cys). ATP + L-Cysteine + tRNA(Cys) <=> AMP + Diphosphate + L-Cysteinyl-tRNA(Cys) (R03650, EC 6.1.1.16). Catalysed by cysteinyl-tRNA synthetase: KLMA_10137.
* L-Glutamine => Glutaminyl-tRNA. ATP + L-Glutamine + tRNA(Gln) <=> AMP + Diphosphate + Glutaminyl-tRNA (R03652, EC 6.1.1.18). Catalysed by glutaminyl-tRNA synthetase: GLN4 (KLMA_40191).
* Glutaminyl-tRNA => L-Glutamyl-tRNA(Gln). Glutaminyl-tRNA + L-Glutamate + Orthophosphate + ADP <=> L-Glutamyl-tRNA(Gln) + L-Glutamine + ATP + H2O (R03905, EC 6.3.5.7). Catalysed by aspartyl-tRNA(Asn)/glutamyl-tRNA(Gln) amidotransferase subunit A: HER2; aspartyl-tRNA(Asn)/glutamyl-tRNA(Gln) amidotransferase subunit B: PET112; glutamyl-tRNA(Gln) amidotransferase subunit F: GTF1 (KLMA_50444).
* Glycine => Glycyl-tRNA(Gly). ATP + Glycine + tRNA(Gly) <=> AMP + Diphosphate + Glycyl-tRNA(Gly) (R03654, EC 6.1.1.14). Catalysed by glycyl-tRNA synthetase: GRS1 (KLMA_80312).
* L-Histidine => L-Histidyl-tRNA(His). ATP + L-Histidine + tRNA(His) <=> AMP + Diphosphate + L-Histidyl-tRNA(His) (R03655, EC 6.1.1.21). Catalysed by histidyl-tRNA synthetase: HARS (KLMA_70127).
* L-Isoleucine => L-Isoleucyl-tRNA(Ile). ATP + L-Isoleucine + tRNA(Ile) <=> AMP + Diphosphate + L-Isoleucyl-tRNA(Ile) (R03656, EC 6.1.1.5). Catalysed by isoleucyl-tRNA synthetase: ISM1 (KLMA_60393), ILS1 (KLMA_80369).
* L-Leucine => L-Leucyl-tRNA. ATP + L-Leucine + tRNA(Leu) <=> AMP + Diphosphate + L-Leucyl-tRNA (R03657, EC 6.1.1.4). Catalysed by leucyl-tRNA synthetase: CDC60 (KLMA_70017), NAM2 (KLMA_70077).
* L-Lysine => L-Lysyl-tRNA. ATP + L-Lysine + tRNA(Lys) <=> AMP + Diphosphate + L-Lysyl-tRNA (R03658, EC 6.1.1.6). Catalysed by lysyl-tRNA synthetase, class II: KRS1 (KLMA_40122), MSK1 (KLMA_60527).
* L-Methionine => L-Methionyl-tRNA. ATP + L-Methionine + tRNA(Met) <=> AMP + Diphosphate + L-Methionyl-tRNA (R03659, EC 6.1.1.10). Catalysed by methionyl-tRNA synthetase: MES1 (KLMA_10483), MSM1 (KLMA_30196).
* L-Methionyl-tRNA + 10-Formyltetrahydrofolate <=> Tetrahydrofolate + N-Formylmethionyl-tRNA (R03940, EC 2.1.2.9). Catalysed by methionyl-tRNA formyltransferase: KLMA_20043.
* L-Phenylalanine => L-Phenylalanyl-tRNA(Phe). ATP + L-Phenylalanine + tRNA(Phe) <=> AMP + Diphosphate + L-Phenylalanyl-tRNA(Phe) (R03660, EC 6.1.1.20). Catalysed by phenylalanyl-tRNA synthetase alpha chain: FRS2 (KLMA_60301), pheS (KLMA_70339); phenylalanyl-tRNA synthetase beta chain: FRS1 (KLMA_20493).
* L-Proline => L-Prolyl-tRNA(Pro). ATP + L-Proline + tRNA(Pro) <=> AMP + Diphosphate + L-Prolyl-tRNA(Pro) (R03661, EC 6.1.1.15). Catalysed by prolyl-tRNA synthetase: KLMA_10435, AIM10 (KLMA_80336).
* L-Serine => L-Seryl-tRNA(Ser). ATP + L-Serine + tRNA(Ser) <=> AMP + Diphosphate + L-Seryl-tRNA(Ser) (R03662, EC 6.1.1.11). Catalysed by seryl-tRNA synthetase: SES1 (KLMA_10524), DIA4 (KLMA_20559).
* L-Threonine => L-Threonyl-tRNA(Thr). ATP + L-Threonine + tRNA(Thr) <=> AMP + Diphosphate + L-Threonyl-tRNA(Thr) (R03663, EC 6.1.1.3). Catalysed by threonyl-tRNA synthetase: MST1 (KLMA_10626), THS1 (KLMA_60476).
* L-Tryptophan => L-Tryptophanyl-tRNA(Trp). ATP + L-Tryptophan + tRNA(Trp) <=> AMP + Diphosphate + L-Tryptophanyl-tRNA(Trp) (R03664, EC 6.1.1.2). Catalysed by tryptophanyl-tRNA synthetase: MSW1 (KLMA_10692), WRS1 (KLMA_50269).
* L-Valine => L-Valyl-tRNA(Val). ATP + L-Valine + tRNA(Val) <=> AMP + Diphosphate + L-Valyl-tRNA(Val) (R03665, EC 6.1.1.9). Catalysed by valyl-tRNA synthetase: VAS1 (KLMA_50431).
* L-Aspartate => L-Aspartyl-tRNA(Asp). tRNA(Asp) + L-Aspartate + ATP <=> L-Aspartyl-tRNA(Asp) + Diphosphate + AMP (R05577, EC 6.1.1.12). Catalysed by aspartyl-tRNA synthetase: MSD1 (KLMA_10807); aspartyl-tRNA synthetase: DPS1 (KLMA_10670).
* L-Glutamate => L-Glutamyl-tRNA(Glu). tRNA(Glu) + L-Glutamate + ATP <=> L-Glutamyl-tRNA(Glu) + Diphosphate + AMP (R05578, EC 6.1.1.17). Catalysed by glutamyl-tRNA synthetase: MSE1 (KLMA_20351), GUS1 (KLMA_30709).
* L-Serine => L-Seryl-tRNA(Sec). ATP + L-Serine + tRNA(Sec) <=> AMP + Diphosphate + L-Seryl-tRNA(Sec) (R08218, EC 6.1.1.11). Catalysed by seryl-tRNA synthetase: SES1, DIA4.

Other genes on the map
* CRD48_mgt01
* CRD48_mgt02: tRNA-Asn [K14220]
* CRD48_mgt03: tRNA-Ala [K14218]
* CRD48_mgt04: tRNA-Ile [K14227]
* CRD48_mgt05: tRNA-Ser [K14233]
* CRD48_mgt06: tRNA-Cys [K14222]
* CRD48_mgt07: tRNA-Val [K14237]
* CRD48_mgt08: tRNA-Thr [K14234]
* CRD48_mgt09: tRNA-Glu [K14224]
* CRD48_mgt10: tRNA-Sec [K14238]
* CRD48_mgt11: tRNA-Met [K14230]
* CRD48_mgt12: tRNA-Pro [K14232]
* CRD48_mgt13: tRNA-Phe [K14231]
* CRD48_mgt14: tRNA-Leu [K14228]
* CRD48_mgt15: tRNA-Gln [K14223]
* CRD48_mgt16: tRNA-Lys [K14229]
* CRD48_mgt17: tRNA-Arg [K14219]
* CRD48_mgt18: tRNA-Gly [K14225]
* CRD48_mgt19: tRNA-Asp [K14221]
* CRD48_mgt21: tRNA-His [K14226]
* CRD48_mgt22: tRNA-Met [K14230]
* KLMA_R101: tRNA-Glu [K14224]
* KLMA_R102: tRNA-Glu [K14224]
* KLMA_R103
* KLMA_R104: tRNA-Ser [K14233]
* KLMA_R105: tRNA-Leu [K14228]
* KLMA_R106: tRNA-Lys [K14229]
* KLMA_R107: tRNA-Arg [K14219]
* KLMA_R108
* KLMA_R109: tRNA-Gln [K14223]
* KLMA_R110: tRNA-Ala [K14218]
* KLMA_R111: tRNA-Arg [K14219]
* KLMA_R112: tRNA-Ser [K14233]
* KLMA_R113: tRNA-Ala [K14218]
* KLMA_R115: tRNA-Thr [K14234]
* KLMA_R116: tRNA-Lys [K14229]
* KLMA_R118: tRNA-Val [K14237]
* KLMA_R119
* KLMA_R120: tRNA-Gly [K14225]
* KLMA_R121: tRNA-Lys [K14229]
* KLMA_R122: tRNA-Met [K14230]
* KLMA_R123
* KLMA_R124: tRNA-Asn [K14220]
* KLMA_R125: tRNA-Leu [K14228]
* KLMA_R127: tRNA-Val [K14228]
* KLMA_R128: tRNA-Ser [K14233]
* KLMA_R129: tRNA-Gln [K14223]
* KLMA_R130
* KLMA_R131: tRNA-Glu [K14224]
* KLMA_R201: tRNA-Phe [K14231]
* KLMA_R202: tRNA-Arg [K14219]
* KLMA_R203: tRNA-Asn [K14220]
* KLMA_R204: tRNA-Pro [K14232]
* KLMA_R205: tRNA-Leu [K14228]
* KLMA_R206: tRNA-Ile [K14227]
* KLMA_R207: tRNA-Leu [K14228]
* KLMA_R208: tRNA-Leu [K14228]
* KLMA_R209
* KLMA_R210: tRNA-Asn [K14220]
* KLMA_R211
* KLMA_R212: tRNA-Glu [K14224]
* KLMA_R213: tRNA-Lys [K14229]
* KLMA_R214
* KLMA_R215: tRNA-Ser [K14233]
* KLMA_R216: tRNA-Asp [K14221]
* KLMA_R217: tRNA-Ala [K14218]
* KLMA_R220: tRNA-Met [K14230]
* KLMA_R221: tRNA-Ser [K14233]
* KLMA_R222: tRNA-Ser [K14233]
* KLMA_R223: tRNA-Met [K14230]
* KLMA_R224: tRNA-Gln [K14223]
* KLMA_R225: tRNA-Gln [K14223]
* KLMA_R226
* KLMA_R227: tRNA-Cys [K14222]
* KLMA_R228: tRNA-Leu [K14228]
* KLMA_R301: tRNA-Thr [K14234]
* KLMA_R302: tRNA-Val [K14237]
* KLMA_R303: tRNA-Asp [K14221]
* KLMA_R304: tRNA-Val [K14237]
* KLMA_R305
* KLMA_R306: tRNA-Leu [K14228]
* KLMA_R307: tRNA-Gly [K14225]
* KLMA_R308: tRNA-Lys [K14229]
* KLMA_R310: tRNA-Gly [K14225]
* KLMA_R311: tRNA-Gln [K14223]
* KLMA_R312: tRNA-Phe [K14231]
* KLMA_R313: tRNA-Glu [K14224]
* KLMA_R314: tRNA-Cys [K14222]
* KLMA_R315: tRNA-Gly [K14225]
* KLMA_R316: tRNA-Val [K14237]
* KLMA_R317: tRNA-Ala [K14218]
* KLMA_R318
* KLMA_R319: tRNA-Tyr [K14236]
* KLMA_R320: tRNA-Gly [K14225]
* KLMA_R321: tRNA-Ile [K14227]
* KLMA_R322: tRNA-Gln [K14223]
* KLMA_R323: tRNA-Ser [K14233]
* KLMA_R401: tRNA-Ser [K14233]
* KLMA_R402: tRNA-Val [K14237]
* KLMA_R403: tRNA-Ala [K14218]
* KLMA_R404: tRNA-Leu [K14228]
* KLMA_R406: tRNA-Thr [K14234]
* KLMA_R407: tRNA-Thr [K14234]
* KLMA_R409: tRNA-Val [K14237]
* KLMA_R410: tRNA-His [K14226]
* KLMA_R411: tRNA-Leu [K14228]
* KLMA_R412: tRNA-Asp [K14221]
* KLMA_R413: tRNA-Arg [K14219]
* KLMA_R414
* KLMA_R415: tRNA-Leu [K14228]
* KLMA_R416: tRNA-Val [K14237]
* KLMA_R417: tRNA-His [K14226]
* KLMA_R418
* KLMA_R419: tRNA-Val [K14237]
* KLMA_R420: tRNA-His [K14226]
* KLMA_R421: tRNA-Lys [K14229]
* KLMA_R422: tRNA-Val [K14237]
* KLMA_R423: tRNA-Lys [K14229]
* KLMA_R424
* KLMA_R425: tRNA-Lys [K14229]
* KLMA_R501
* KLMA_R502: tRNA-Arg [K14219]
* KLMA_R503: tRNA-Arg [K14219]
* KLMA_R504: tRNA-Asp [K14221]
* KLMA_R505: tRNA-Glu [K14224]
* KLMA_R506: tRNA-Asp [K14221]
* KLMA_R507: tRNA-Lys [K14229]
* KLMA_R508
* KLMA_R509: tRNA-Ala [K14218]
* KLMA_R510: tRNA-Asp [K14221]
* KLMA_R511: tRNA-Arg [K14219]
* KLMA_R512: tRNA-Ile [K14227]
* KLMA_R513: tRNA-Asn [K14220]
* KLMA_R514: tRNA-Glu [K14224]
* KLMA_R515: tRNA-Cys [K14222]
* KLMA_R516: tRNA-Thr [K14234]
* KLMA_R517: tRNA-Ala [K14218]
* KLMA_R518: tRNA-Arg [K14219]
* KLMA_R519
* KLMA_R520: tRNA-Asp [K14221]
* KLMA_R521: tRNA-Thr [K14234]
* KLMA_R522: tRNA-Met [K14230]
* KLMA_R523
* KLMA_R524: tRNA-Thr [K14234]
* KLMA_R525: tRNA-Leu [K14228]
* KLMA_R526: tRNA-Lys [K14229]
* KLMA_R527
* KLMA_R528: tRNA-Gly [K14225]
* KLMA_R529: tRNA-Gly [K14225]
* KLMA_R530: tRNA-Gln [K14223]
* KLMA_R601: tRNA-Ala [K14218]
* KLMA_R602: tRNA-Ala [K14218]
* KLMA_R603: tRNA-Gly [K14225]
* KLMA_R604: tRNA-Gly [K14225]
* KLMA_R605: tRNA-Gly [K14225]
* KLMA_R606: tRNA-Thr [K14234]
* KLMA_R607
* KLMA_R608: tRNA-Met [K14230]
* KLMA_R609: tRNA-Asn [K14220]
* KLMA_R610: tRNA-Glu [K14224]
* KLMA_R611: tRNA-Met [K14230]
* KLMA_R613: tRNA-Ala [K14218]
* KLMA_R614: tRNA-Ile [K14227]
* KLMA_R615: tRNA-Ile [K14227]
* KLMA_R616: tRNA-Glu [K14224]
* KLMA_R617: tRNA-Asp [K14221]
* KLMA_R701
* KLMA_R702: tRNA-Phe [K14231]
* KLMA_R703: tRNA-Ser [K14233]
* KLMA_R704: tRNA-Val [K14237]
* KLMA_R705: tRNA-Ile [K14227]
* KLMA_R706: tRNA-Ile [K14227]
* KLMA_R707: tRNA-Glu [K14224]
* KLMA_R709
* KLMA_R801: tRNA-Ala [K14218]
* KLMA_R802: tRNA-Leu [K14228]
* KLMA_R803
* KLMA_R804: tRNA-Thr [K14234]
* KLMA_R805: tRNA-Leu [K14228]
* KLMA_R806: tRNA-Lys [K14229]
* KLMA_R807: tRNA-Lys [K14229]
* KLMA_R808: tRNA-Lys [K14229]
* KLMA_R809: tRNA-Ser [K14233]
* KLMA_R810: tRNA-Ile [K14227]
* KLMA_R811: tRNA-Thr [K14234]
* KLMA_R812: tRNA-Arg [K14219]
* KLMA_R813: tRNA-Ser [K14233]
* KLMA_R814: tRNA-Asn [K14220]
* KLMA_R815: tRNA-His [K14226]
